Cell wall polysaccharide biosynthesis in Saccharopolyspora dendranthemae

Class: Cell wall biogenesis. Proteins placed by automatic annotation (unreviewed entries).

Other members. Genes: FHU35_111379 (A0A561VAY6)
